Ntn5
Organism: Mus musculus (translated from human by orthology)
Identifier: Q3UQ22
Protein name: Netrin-5

Regulation collected from pathway and interaction resources:
Ar (Androgen receptor) regulates transcription of Ntn5 [HTRIdb; PMID 20610535]